Organism: Thermus parvatiensis. Proteins placed by automatic annotation (unreviewed entries).

Member: UDP-glucose--hexose-1-phosphate uridylyltransferase (EC 2.7.7.12). Genes: RLTM_06001 (H7GG99)
  alpha-D-galactose 1-phosphate + UDP-alpha-D-glucose = alpha-D-glucose 1-phosphate + UDP-alpha-D-galactose [RHEA:13989]

Pathway: galactose metabolism (carbohydrate metabolism) in Thermus parvatiensis.
